Cytoskeleton organisation > microfilament network > actin-membrane compartment interaction > NET-type actin-membrane nexus protein families > actin-binding protein (NET1)
Secale cereale, MapMan bin assignment (PLAZA 5.0)

Identifier: 20.2.5.1.1
Parent bin: Cytoskeleton organisation > microfilament network > actin-membrane compartment interaction > NET-type actin-membrane nexus protein families

Genes assigned to this bin (4):
GWHGASIY024534, GWHGASIY028121, GWHGASIY037838, GWHGASIY039101
